AMP biosynthesis via de novo pathway in Actinopolyspora alba

Class: Purine metabolism. Proteins placed by automatic annotation (unreviewed entries).

Sub-pathway: AMP from IMP
Step 1 of 2: adenylosuccinate synthase (EC 6.3.4.4). Genes: purA (SAMN04487819_114143, A0A1I2AVK2)
  IMP + L-aspartate + GTP = N(6)-(1,2-dicarboxyethyl)-AMP + GDP + phosphate + 2 H(+) [RHEA:15753]
Step 2 of 2: adenylosuccinate lyase (EC 4.3.2.2). Genes: SAMN04487819_114131 (A0A1I2AXR5)
  N(6)-(1,2-dicarboxyethyl)-AMP = fumarate + AMP [RHEA:16853]
  (2S)-2-[5-amino-1-(5-phospho-beta-D-ribosyl)imidazole-4-carboxamido]succinate = 5-amino-1-(5-phospho-beta-D-ribosyl)imidazole-4-carboxamide + fumarate [RHEA:23920]
